One subsystem of AGORA2 Lactobacillus amylolyticus DSM 11664, a genome-scale metabolic model of Lactobacillus amylolyticus DSM 11664, version 2.01: 3 reactions and 1 gene.
Reactions are grouped by the subsystem they have in other AGORA2 strains.

1. Dimethylallyltranstransferase, EC 2.5.1.1
   Dimethylallyl diphosphate + Isopentenyl diphosphate => Geranyl diphosphate + Diphosphate  (cytoplasm)
   Genes: 585524.3.peg.363
   Rhea 22411; KEGG R01658; MetaNetX MNXR97512

2. Geranyltranstransferase, EC 2.5.1.10
   Geranyl diphosphate + Isopentenyl diphosphate => Farnesyl diphosphate + Diphosphate  (cytoplasm)
   Genes: 585524.3.peg.363
   Rhea 19364; KEGG R02003; MetaNetX MNXR99634

3. (R)-Mevalonate:NADP+ Oxidoreductase (Coa Acylating), EC 1.1.1.34
   Coenzyme A + (R)-mevalonate + 2 Nicotinamide adenine dinucleotide phosphate <=> 2 proton + Hydroxymethylglutaryl-CoA + 2 Nicotinamide adenine dinucleotide phosphate - reduced  (cytoplasm)
   MetaNetX MNXR2981

Subsystem: Cholesterol metabolism